# Polyketide sugar unit biosynthesis - Moraxella nasibovis
KEGG pathway mnj00523
Organism: Moraxella nasibovis (Prokaryotes > Bacteria > other Gammaproteobacteria > Moraxella)
The steps and any description are KEGG's general ones. This genome's genes are matched to them by orthology.
Class: Metabolism > Metabolism of terpenoids and polyketides

dTDP-L-Rha biosynthesis, Glc-1P => dTDP-L-Rha (module M00793, partly present)
(1) D-Glucose 1-phosphate => dTDP-glucose. dTTP + D-Glucose 1-phosphate <=> Diphosphate + dTDP-glucose (R02328, EC 2.7.7.24). Catalysed by glucose-1-phosphate thymidylyltransferase: rfbA (LU290_04770).
(2) dTDP-glucose => dTDP-4-oxo-6-deoxy-D-glucose. dTDP-glucose <=> dTDP-4-oxo-6-deoxy-D-glucose + H2O (R06513, EC 4.2.1.46). Catalysed by dTDP-glucose 4,6-dehydratase: rfbB (LU290_04775).
(3) dTDP-4-oxo-6-deoxy-D-glucose => dTDP-4-dehydro-beta-L-rhamnose. Reaction R06514. No gene is listed for this step.
(4) dTDP-4-dehydro-beta-L-rhamnose => dTDP-L-rhamnose. Reaction R02777. No gene is listed for this step.

Compounds on the reference map, across all species
D-Glucose 1-phosphate; dTDP-4-dehydro-beta-L-rhamnose; dTDP-glucose; dTDP-6-deoxy-beta-L-talose; dTDP-L-rhamnose; dTDP-4-amino-4,6-dideoxy-D-glucose; dTDP-D-glucuronate; dTDP-3,4-dioxo-2,6-dideoxy-D-glucose; dTDP-D-fucose; dTDP-4-dimethylamino-4,6-dideoxy-5-C-methyl-D-allose; dTDP-4-oxo-5-C-methyl-L-rhamnose; dTDP-4-amino-4,6-dideoxy-5-C-methyl-D-allose; dTDP-4-oxo-6-deoxy-D-glucose; dTDP-3-oxo-6-deoxy-D-glucose; dTDP-3-oxo-4,6-dideoxy-D-glucose; dTDP-3-amino-3,4,6-trideoxy-D-glucose; dTDP-D-desosamine; dTDP-6-deoxy-D-allose; dTDP-3-methyl-4-oxo-2,6-dideoxy-L-allose; dTDP-L-mycarose; Maltol; dTDP-L-megosamine; dTDP-L-olivose; dTDP-L-oleandrose; dTDP-4-oxo-2,6-dideoxy-D-glucose; dTDP-3-amino-3,6-dideoxy-D-glucose; dTDP-4-oxo-6-deoxy-D-allose; dTDP-4-oxo-2,6-dideoxy-L-mannose; dTDP-4-oxo-2,6-dideoxy-D-allose; dTDP-D-mycaminose; dTDP-3-amino-2,3,6-trideoxy-4-keto-D-glucose; dTDP-5-dimethyl-L-lyxose; dTDP-3-oxo-2,6-dideoxy-D-glucose; dTDP-2,6-dideoxy-D-kanosamine; dTDP-D-angolosamine; dTDP-4-oxo-2,3,6-trideoxy-D-glucose; dTDP-4-amino-2,3,4,6-tetradeoxy-D-glucose; dTDP-D-forosamine; dTDP-3-methyl-4-oxo-2,6-dideoxy-D-glucose; dTDP-3-amino-3,6-dideoxy-alpha-D-galactopyranose; dTDP-3-dimethylamino-3,6-dideoxy-alpha-D-galactopyranose; dTDP-3-dehydro-6-deoxy-alpha-D-galactopyranose; dTDP-3-acetamido-3,6-dideoxy-alpha-D-galactopyranose; dTDP-alpha-D-fucofuranose; dTDP-3-O-methyl-4-oxo-2,6-dideoxy-L-mannose; dTDP-3-N,N-dimethylamino-2,3,6-trideoxy-4-keto-D-glucose; dTDP-3-N,N-dimethylamino-4-oxo-2,3,6-trideoxy-L-allose; dTDP-4-hydroxyamino-4,6-dideoxy-alpha-D-glucose; dTDP-4-deoxy-4-thio-alpha-D-digitoxose; dTDP-3-O-methyl-beta-L-rhamnose; dTDP-4-oxo-alpha-D-xylose; dTDP-4-oxo-2-deoxy-alpha-D-pentos-2-ene; dTDP-4-oxo-2-deoxy-beta-L-xylose; dTDP-4-amino-2,4-dideoxy-beta-L-xylose; dTDP-4-methylamino-2,4-dideoxy-beta-L-xylose; dTDP-4-ethylamino-3-O-methyl-2,4-dideoxy-L-threo-pentopyranose; dTDP-3-methyl-4-oxo-alpha-D-ribopyranose; dTDP-madurosamine

Related pathways
Novobiocin biosynthesis; Amino sugar and nucleotide sugar metabolism; Streptomycin biosynthesis
